DNA replication in Corynebacterium tuscaniense

Class: Genetic information processing. Proteins placed by automatic annotation (unreviewed entries).

Member: ribonucleoside-diphosphate reductase (EC 1.17.4.1). Genes: nrdF (CJ203_07775, A0A2N6T471), CJ203_07770 (A0A2N6T490), CJ203_00585 (A0A2N6T7V3), nrdF (CJ203_00580, A0A2N6T7Z2)
  a 2'-deoxyribonucleoside 5'-diphosphate + [thioredoxin]-disulfide + H2O = a ribonucleoside 5'-diphosphate + [thioredoxin]-dithiol [RHEA:23252]
